UMP biosynthesis via de novo pathway in Natronoarchaeum philippinense

Class: Pyrimidine metabolism. Proteins placed by automatic annotation (unreviewed entries).

Sub-pathway: (S)-dihydroorotate from bicarbonate
Step 1 of 3: carbamoyl-phosphate synthase (glutamine-hydrolyzing) (EC 6.3.5.5); glutaminase (EC 3.5.1.2). Genes: carA (SAMN06269185_2749, A0A285P3G9)
  hydrogencarbonate + L-glutamine + 2 ATP + H2O = carbamoyl phosphate + L-glutamate + 2 ADP + phosphate + 2 H(+) [RHEA:18633]
  L-glutamine + H2O = L-glutamate + NH4(+) [RHEA:15889]
Step 1 of 3: carbamoyl-phosphate synthase (glutamine-hydrolyzing) (EC 6.3.5.5); carbamoyl-phosphate synthase (ammonia) (EC 6.3.4.16). Genes: carB (SAMN06269185_2759, A0A285P565)
  hydrogencarbonate + L-glutamine + 2 ATP + H2O = carbamoyl phosphate + L-glutamate + 2 ADP + phosphate + 2 H(+) [RHEA:18633]
  hydrogencarbonate + NH4(+) + 2 ATP = carbamoyl phosphate + 2 ADP + phosphate + 2 H(+) [RHEA:18029]
Step 2 of 3: aspartate carbamoyltransferase (EC 2.1.3.2). Genes: pyrB (SAMN06269185_0440, A0A285N3N0)
  carbamoyl phosphate + L-aspartate = N-carbamoyl-L-aspartate + phosphate + H(+) [RHEA:20013]
Step 3 of 3: dihydroorotase (EC 3.5.2.3). Genes: pyrC (SAMN06269185_1472, A0A285NSV7)
  (S)-dihydroorotate + H2O = N-carbamoyl-L-aspartate + H(+) [RHEA:24296]

Sub-pathway: orotate from (S)-dihydroorotate (quinone route)
Step 1 of 1: dihydroorotate dehydrogenase (quinone) (EC 1.3.5.2). Genes: pyrD (SAMN06269185_3044, A0A285PCJ0)
  (S)-dihydroorotate + a quinone = orotate + a quinol [RHEA:30187]

Sub-pathway: UMP from orotate
Step 1 of 2: orotate phosphoribosyltransferase (EC 2.4.2.10). Genes: pyrE (SAMN06269185_2650, A0A285P2I1)
  orotidine 5'-phosphate + diphosphate = orotate + 5-phospho-alpha-D-ribose 1-diphosphate [RHEA:10380]
Step 2 of 2: orotidine-5'-phosphate decarboxylase (EC 4.1.1.23). Genes: pyrF (SAMN06269185_1254, A0A285NBL2)
  orotidine 5'-phosphate + H(+) = UMP + CO2 [RHEA:11596]
